prednisolone pharmacodynamics pathway
Ictidomys tridecemlineatus, Rat Genome Database Pathway Ontology annotations

The pathway of prednisolone-target interaction and of the biochemical or physiological responses to drug. used to treat a wide range of inflammatory and autoimmune conditions, and also allergic reactions. Genetic variations can cause differences in the response of the organism to the drug.

Identifier: PW:0002487
Parent terms: is a prednisolone drug pathway
Evidence codes: ISO sequence orthology

Genes annotated directly (2):
- Hsp90aa1 (heat shock protein 90 alpha family class A member 1): ISO from SMPDB
- Nr3c1 (nuclear receptor subfamily 3 group C member 1): ISO from SMPDB
